A KEGG organism pathway
Organism: Filimonas lacunae (Prokaryotes > Bacteria > Bacteroidota > Filimonas)
Genes are placed on KEGG's reference pathway by orthology. The organism may not use every step.

Interactions and regulation (reference wiring, genes placed by orthology)
- Oxygen activates FLA_6121 [ciaH].

Genes
- FLA_4194: anthranilate synthase, aminase component [K01657; EC 4.1.3.27]
- FLA_4193: anthranilate synthase, amidotransferase component [K01658; EC 4.1.3.27]
- FLA_5877: dTDP-rhamnosyl transferase RfbF [K12990; EC 2.4.1.-]
- FLA_6263: glycosyl transferase, group 2 family protein [K12990; EC 2.4.1.-]
- FLA_0308: hypothetical protein [K01999]
- FLA_4204: benzoate transport, extracellular ligand-binding receptor [K01999]
- FLA_2712: endo-1,4-beta-xylanase D precursor [K01728; EC 4.2.2.2]
- FLA_1427: pectate lyase [K01728; EC 4.2.2.2]
- FLA_0819: thrombospondin type 3 repeat family [K20276]
- FLA_1908: thrombospondin type 3 repeat family [K20276]
- FLA_5871: cell surface protein [K20276]
- FLA_6074: O-succinylbenzoic acid--CoA ligase [K01897; EC 6.2.1.3]
- FLA_2852: mannanase [K01218; EC 3.2.1.78]
- FLA_4437: diaminohydroxyphosphoribosylaminopyrimidine deaminase [K11752; EC 3.5.4.26, 1.1.1.193]
- FLA_1039: integral membrane protein [K09936]
- FLA_1732: outer membrane protein OprM [K18139]
- FLA_1987: RND efflux system, outer membrane lipoprotein, NodT family [K18139]
- FLA_3866: RND efflux system, outer membrane lipoprotein, NodT family [K18139]
- FLA_5028: RND efflux system, outer membrane lipoprotein, NodT family [K18139]
- FLA_6121: sensor histidine kinase [K14982; EC 2.7.13.3]
- FLA_5484: lipid A export ATP-binding/permease protein MsbA [K20344]
- FLA_5485: membrane fusion component of tripartite multidrug resistance system [K20345]
- FLA_4112: dipeptide-binding ABC transporter, periplasmic substrate-binding component [K02035]
- FLA_4126: oligopeptide transport system permease protein OppB [K02033]
- FLA_5920: dipeptide transport system permease protein DppC [K02034]
- FLA_0654: oligopeptide transport ATP-binding protein OppF [K02031]
- FLA_4652: inner membrane protein translocase component YidC, long form [K03217]
- FLA_3697: protein-export membrane protein [K12257]
- FLA_3622: protein-export membrane protein [K03075]
- FLA_0153: preprotein translocase secY subunit [K03076]
- FLA_3688: preprotein translocase subunit YajC [K03210]
- FLA_0181: protein export cytoplasm protein SecA ATPase RNA helicase [K03070; EC 7.4.2.8]
- FLA_4268: signal recognition particle receptor protein FtsY, alpha subunit [K03110]
- FLA_6361: signal recognition particle, subunit Ffh [K03106; EC 3.6.5.4]
- FLA_3819: non-hemolytic phospholipase C [K01114; EC 3.1.4.3]
- FLA_0877: lanthionine biosynthesis protein LanB [K20483; EC 3.13.2.4]
- FLA_1906: lanthionine biosynthesis cyclase LanC [K20484; EC 3.13.2.4]

The pathway described above: Quorum sensing - Filimonas lacunae
KEGG pathway fln02024
Class: Cellular Processes > Cellular community - prokaryotes

Quorum sensing (QS) is a regulatory system that allows bacteria to share information about cell density and adjust gene expression accordingly. All QS bacteria produce and release chemical signal molecules called autoinducers (AIs) that increase in concentration as a function of cell density. The most commonly studied AIs belong to one of the following three categories: acylated homoserine lactones, also referred to as AI-1, used by Gram-negative bacteria; peptide signals, used by Gram-positive bacteria; and AI-2, used by both Gram-negative and Gram-positive bacteria. QS can be divided into at least 4 steps: production of AIs by the bacterial cell; release of AIs, either actively or passively, into the surrounding environment; recognition of AIs by specific receptors; and leading to changes in gene regulation once they exceed a threshold concentration. The processes controlled by QS include virulence, competence, conjugation, antibiotic production, motility, sporulation, and biofilm formation.
